Adenosylcobalamin biosynthesis in Flagellimonas hadalis

Class: Cofactor biosynthesis. Proteins placed by automatic annotation (unreviewed entries).

Sub-pathway: adenosylcobalamin from cob(II)yrinate a,c-diamide
Step 2 of 7: corrinoid adenosyltransferase (EC 2.5.1.17). Genes: FOT42_012355 (A0A5N5J1Z1)
  2 cob(II)yrinate a,c diamide + reduced [electron-transfer flavoprotein] + 2 ATP = 2 adenosylcob(III)yrinate a,c-diamide + 2 triphosphate + oxidized [electron-transfer flavoprotein] + 3 H(+) [RHEA:11528]
  2 cob(II)alamin + reduced [electron-transfer flavoprotein] + 2 ATP = 2 adenosylcob(III)alamin + 2 triphosphate + oxidized [electron-transfer flavoprotein] + 3 H(+) [RHEA:28671]
